Organism: Asticcacaulis benevestitus DSM 16100 = ATCC BAA-896. Proteins placed by automatic annotation (unreviewed entries).

Sub-pathway: N-formimidoyl-L-glutamate from L-histidine
Step 1 of 3: histidine ammonia-lyase (EC 4.3.1.3). Genes: hutH (ABENE_04020, V4Q7N3)
  L-histidine = trans-urocanate + NH4(+) [RHEA:21232]
Step 2 of 3: urocanate hydratase (EC 4.2.1.49). Genes: hutU (ABENE_04015, V4Q2E6)
  4-imidazolone-5-propanoate = trans-urocanate + H2O [RHEA:13101]
Step 3 of 3: imidazolonepropionase (EC 3.5.2.7). Genes: hutI (ABENE_04025, V4PZP7)
  4-imidazolone-5-propanoate + H2O = N-formimidoyl-L-glutamate [RHEA:23660]

Pathway: L-histidine degradation into L-glutamate (amino-acid degradation) in Asticcacaulis benevestitus DSM 16100 = ATCC BAA-896.
